Menaquinone biosynthesis in Citromicrobium JL477

Genome GCF_001304795.1 (Alphaproteobacteria); 4 of 12 orthologous groups present.

- MenH, 2-succinyl-6-hydroxy-2,4-cyclohexadiene-1-carboxylate synthase (COG0596; EC 4.2.99.20): WG74_RS00840 (WP_010233272.1, 250 aa), WG74_RS05015 (WP_010236098.1, 296 aa), WG74_RS06175 (WP_010236775.1, 297 aa), WG74_RS08195 (WP_010238623.1, 329 aa), WG74_RS08420 (WP_010238533.1, 300 aa), WG74_RS08945 (WP_010238321.1, 295 aa), WG74_RS10750 (WP_029140454.1, 318 aa), WG74_RS11010 (WP_010237498.1, 298 aa), WG74_RS13335 (WP_010240028.1, 300 aa), WG74_RS13430 (WP_010240070.1, 252 aa), WG74_RS13565 (WP_010236679.1, 336 aa), WG74_RS15410 (WP_231679745.1, 275 aa)
- MenE/FadK, O-succinylbenzoic acid-CoA ligase (COG0318; EC 6.2.1.26): WG74_RS00395 (WP_010233790.1, 563 aa), WG74_RS00780 (WP_010233311.1, 510 aa), WG74_RS02895 (WP_010239452.1, 555 aa), WG74_RS05555 (WP_010235081.1, 539 aa), WG74_RS06070 (WP_040378867.1, 510 aa), WG74_RS06155 (WP_010236786.1, 485 aa), WG74_RS11095 (WP_010237463.1, 506 aa), WG74_RS11200 (WP_010237422.1, 585 aa), WG74_RS11930 (WP_029140428.1, 495 aa), WG74_RS12945 (WP_010239183.1, 583 aa), WG74_RS15620 (WP_010234056.1, 583 aa)
- FadM, 1,4-dihydroxy-2-naphthoyl-CoA hydrolase (COG0824; EC 3.1.2.28): WG74_RS00505 (WP_010233736.1, 140 aa), WG74_RS04575 (WP_010236307.1, 160 aa), WG74_RS11375 (WP_010237328.1, 133 aa)
- MtnN, Futalosine hydrolase (COG0775; EC 3.2.2.26): WG74_RS13400 (WP_010240053.1, 478 aa)
Not found in this genome: MenF (COG1169), MenD (COG1165), MenC (COG1441), MenB (COG0447), MenA (COG1575), MqnA (COG1427), Add (COG1816), MqnD (COG2107)
